Organism: Pigmentiphaga humi. Proteins placed by automatic annotation (unreviewed entries).

Sub-pathway: 2-hydroxy-3-oxobutyl phosphate from D-ribulose 5-phosphate
Step 1 of 1: 3,4-dihydroxy-2-butanone-4-phosphate synthase (EC 4.1.99.12). Genes: ribBA (PIGHUM_01466, A0A3P4AZ98), ribB (PIGHUM_02875, A0A3P4B558)
  D-ribulose 5-phosphate = (2S)-2-hydroxy-3-oxobutyl phosphate + formate + H(+) [RHEA:18457]

Sub-pathway: 5-amino-6-(D-ribitylamino)uracil from GTP
Step 1 of 4: GTP cyclohydrolase II (EC 3.5.4.25). Genes: ribA (PIGHUM_02844, A0A3P4B530)
  GTP + 4 H2O = 2,5-diamino-6-hydroxy-4-(5-phosphoribosylamino)-pyrimidine + formate + 2 phosphate + 3 H(+) [RHEA:23704]
Step 2 of 4: diaminohydroxyphosphoribosylaminopyrimidine deaminase (EC 3.5.4.26); 5-amino-6-(5-phosphoribosylamino)uracil reductase (EC 1.1.1.193). Genes: ribD (PIGHUM_01475, A0A3P4AZE4)
  2,5-diamino-6-hydroxy-4-(5-phosphoribosylamino)-pyrimidine + H2O + H(+) = 5-amino-6-(5-phospho-D-ribosylamino)uracil + NH4(+) [RHEA:21868]
  5-amino-6-(5-phospho-D-ribitylamino)uracil + NADP(+) = 5-amino-6-(5-phospho-D-ribosylamino)uracil + NADPH + H(+) [RHEA:17845]

Sub-pathway: riboflavin from 2-hydroxy-3-oxobutyl phosphate and 5-amino-6-(D-ribitylamino)uracil
Step 1 of 2: 6,7-dimethyl-8-ribityllumazine synthase (EC 2.5.1.78). Genes: ribH (PIGHUM_01465, A0A3P4AZD4)
  (2S)-2-hydroxy-3-oxobutyl phosphate + 5-amino-6-(D-ribitylamino)uracil = 6,7-dimethyl-8-(1-D-ribityl)lumazine + phosphate + 2 H2O + H(+) [RHEA:26152]

Pathway: riboflavin biosynthesis (cofactor biosynthesis) in Pigmentiphaga humi.
